RNA polymerase - Bison bison bison (American bison)
KEGG pathway bbis03020
Organism: Bison bison bison (American bison) (Eukaryotes > Animals > Mammals > Artiodactyla)
The steps and any description are KEGG's general ones. This genome's genes are matched to them by orthology.
Class: Genetic Information Processing > Transcription

## Genes
- POLR1A (105004573): DNA-directed RNA polymerase I subunit RPA1 [K02999; EC 2.7.7.6]
- POLR1H (104994555): DNA-directed RNA polymerase I subunit RPA12 [K03000]
- POLR1B (104984418): DNA-directed RNA polymerase I subunit RPA2 [K03002; EC 2.7.7.6]
- POLR1F (104985429): DNA-directed RNA polymerase I subunit RPA43 [K03004]
- POLR1E (104993715): DNA-directed RNA polymerase I subunit RPA49 [K03005]
- POLR2A (104993909): DNA-directed RNA polymerase II subunit RPB1 [K03006; EC 2.7.7.6]
- POLR2J (104998930): DNA-directed RNA polymerase II subunit RPB11-a isoform X1 [K03008]
- POLR2K (105005498): DNA-directed RNA polymerases I, II, and III subunit RPABC4 [K03009]
- POLR2B (105002816): DNA-directed RNA polymerase II subunit RPB2 [K03010; EC 2.7.7.6]
- POLR2C (105004298): DNA-directed RNA polymerase II subunit RPB3 [K03011]
- POLR2D (104987159): DNA-directed RNA polymerase II subunit RPB4 [K03012]
- POLR2E (104991899): DNA-directed RNA polymerases I, II, and III subunit RPABC1 [K03013]
- POLR2F (104992275): DNA-directed RNA polymerases I, II, and III subunit RPABC2 [K03014]
- 105000912: DNA-directed RNA polymerases I, II, and III subunit RPABC2 [K03014]
- POLR2G (104998677): DNA-directed RNA polymerase II subunit RPB7 isoform X1 [K03015]
- POLR2H (105000029): DNA-directed RNA polymerases I, II, and III subunit RPABC3 [K03016]
- POLR2I (104995269): DNA-directed RNA polymerase II subunit RPB9 [K03017]
- POLR3A (104984459): DNA-directed RNA polymerase III subunit RPC1 isoform X1 [K03018; EC 2.7.7.6]
- POLR3K (105001224): DNA-directed RNA polymerase III subunit RPC11 [K03019]
- POLR1D (104996831): DNA-directed RNA polymerases I and III subunit RPAC2 [K03020]
- POLR3B (104998295): DNA-directed RNA polymerase III subunit RPC2 isoform X1 [K03021; EC 2.7.7.6]
- POLR3H (104981097): DNA-directed RNA polymerase III subunit RPC8 [K03022]
- POLR3C (104983731): DNA-directed RNA polymerase III subunit RPC3 [K03023]
- POLR3G (104982509): DNA-directed RNA polymerase III subunit RPC7 [K03024]
- POLR3GL (104983338): DNA-directed RNA polymerase III subunit RPC7 [K03024]
- POLR3F (104985936): DNA-directed RNA polymerase III subunit RPC6 [K03025]
- POLR3D (104992546): DNA-directed RNA polymerase III subunit RPC4 [K03026]
- POLR1C (105005212): DNA-directed RNA polymerases I and III subunit RPAC1 [K03027]
- POLR3E (104986561): DNA-directed RNA polymerase III subunit RPC5 [K14721]
- POLR2M (104986293): DNA-directed RNA polymerase II subunit GRINL1A [K21987]
- 104983981: DNA-directed RNA polymerase III subunit RPC9 [K25304]
- CRCP (104986708): DNA-directed RNA polymerase III subunit RPC9 [K25304]
- POLR1G (104997698): DNA-directed RNA polymerase I subunit RPA34 [K25436]
